One subsystem of AGORA2 Lactobacillus parabuchneri FAM21829, a genome-scale metabolic model of Lactobacillus parabuchneri FAM21829, version 2.01: 5 reactions and 3 genes.
Reactions are grouped by the subsystem they have in other AGORA2 strains.

1. Dimethylallyltranstransferase, EC 2.5.1.1
   Dimethylallyl diphosphate + Isopentenyl diphosphate => Geranyl diphosphate + Diphosphate  (cytoplasm)
   Genes: unknown gene and FAM21829_RS10500 and unknown genes

2. Geranyltranstransferase, EC 2.5.1.10
   Geranyl diphosphate + Isopentenyl diphosphate => Farnesyl diphosphate + Diphosphate  (cytoplasm)
   Genes: unknown genes and FAM21829_RS10500

3. Farnesyltranstransferase, EC 2.5.1.29
   Farnesyl diphosphate + Isopentenyl diphosphate => 2-trans,6-trans,10-trans-geranylgeranyl diphosphate(3-) + Diphosphate  (cytoplasm)
   Genes: FAM21829_RS07930

4. Farnesyltranstransferase (Trans, Trans, Cis-Geranylgeranyl Diphosphate-Generating), EC 2.5.1.-
   Farnesyl diphosphate + Isopentenyl diphosphate => Diphosphate + trans,trans,cis-Geranylgeranyl diphosphate  (cytoplasm)
   Genes: FAM21829_RS11340

5. (R)-Mevalonate:NADP+ Oxidoreductase (Coa Acylating), EC 1.1.1.34
   CoA + (R)-mevalonate + 2 NADP+ <=> 2 H+ + Hydroxymethylglutaryl-CoA + 2 NADPH  (cytoplasm)

Genes: FAM21829_RS10500, FAM21829_RS07930, FAM21829_RS11340

Subsystem: Cholesterol metabolism